Propanoate metabolism in Candidatus Koribacter versatilis Ellin345
Subsystem of KBase model GCF_000014005.1, a genome-scale metabolic model of Candidatus Koribacter versatilis Ellin345. It holds 6 reactions and 5 genes.
The model file names no subsystems; reactions are grouped by the subsystem or pathway that their identifiers have in BiGG, VMH, KEGG or MetaCyc, so a group may be only a fragment of its pathway.

1. 2-Methyl-3-oxopropanoate:NAD+ oxidoreductase (CoA-propanoylating) (rxn00671_c0), EC 1.2.1.27
   NAD + CoA + 3-Oxo-2-methylpropanoate <-> NADH + CO2 + Propionyl-CoA  (cytosol)
   Genes: ACID345_RS07885
   KEGG R00922

2. Propanoate:CoA ligase (ADP-forming) (rxn00669_c0), EC 6.2.1.13
   ATP + CoA + Propionate <-> ADP + Phosphate + Propionyl-CoA  (cytosol)
   Genes: ACID345_RS18215 and ACID345_RS18220
   KEGG R00920

3. glycerone-phosphate phosphate-lyase (methylglyoxal-forming) (rxn00748_c0), EC 4.2.3.3
   Glycerone-phosphate -> Phosphate + 2-Oxopropanal  (cytosol)
   Genes: ACID345_RS12275
   KEGG R01016

4. ATP:propanoate adenylyltransferase (rxn00986_c0), EC 6.2.1.1, 6.2.1.17
   PPi + Propionyladenylate -> ATP + Propionate  (cytosol)
   Genes: ACID345_RS18215 and ACID345_RS18220
   KEGG R01354

5. Propionyladenylate:CoA propionyltransferase (rxn00675_c0), EC 6.2.1.1, 6.2.1.17
   CoA + Propionyladenylate -> AMP + H+ + Propionyl-CoA  (cytosol)
   Genes: ACID345_RS18215 and ACID345_RS18220
   KEGG R00926

6. Acetoacetyl-CoA:acetate CoA-transferase (rxn00990_c0), EC 2.8.3.-, 2.8.3.8
   Acetate + Acetoacetyl-CoA <-> Acetyl-CoA + Acetoacetate  (cytosol)
   Genes: ACID345_RS05985
   KEGG R01359